MapMan bin: Cytoskeleton organisation > actin and tubulin folding > post-CCT Tubulin folding pathway > TFC tubulin folding cofactors > cofactor (TFC-C)
Species: Miscanthus sinensis
Database: MapMan bin assignment (PLAZA 5.0)
Identifier: 20.3.3.1.3
Parent bin: Cytoskeleton organisation > actin and tubulin folding > post-CCT Tubulin folding pathway > TFC tubulin folding cofactors

Genes assigned to this bin (3):
- Misin03G118600
- Misin04G129600
- Misin08G165400
